# Lipid metabolism > glycerolipid metabolism > glycerolipid degradation > triacylglycerol lipase activities > monoacylglycerol lipase

Organism: Chenopodium quinoa
Source: MapMan bin assignment (MapMan store resource 546)

Genes assigned to this bin (10):
aur62002858-ra, aur62008665-ra, aur62008998-ra, aur62014763-ra, aur62016942-ra, aur62023303-ra, aur62033104-ra, aur62035207-ra, aur62035974-ra, aur62041627-ra

Identifier: 5.2.10.1.1
Parent bin: Lipid metabolism > glycerolipid metabolism > glycerolipid degradation > triacylglycerol lipase activities
